# Cobalamin transport and metabolism - Mycobacterium burgundiense
KEGG pathway mbug04980
Organism: Mycobacterium burgundiense (Prokaryotes > Bacteria > Actinomycetota > Mycolicibacterium)
Genes are placed on KEGG's reference pathway by orthology. The organism may not use every step.
Only part of this genome's gene assignments is listed here.
Class: Organismal Systems > Digestive system

Interactions and regulation (reference wiring, genes placed by orthology)
- Key: -> activation, -| inhibition, => induced expression, =| repressed expression, --- binding, -+- dissociation, ..> indirect effect, -/- lost interaction, ... state change.
- MU0053_001305 [MMAB] -> Cob(II)alamin (binding/association)
- Cobamide coenzyme -> scpA/mutA
- Cobamide coenzyme --- meaB
- meaB --- scpA/mutA

Genes
- metH (MU0053_002127): (GenBank) methionine synthase [K00548; EC 2.1.1.13]
- MU0053_001305: cob(I)yrinic acid a,c-diamide adenosyltransferase [K00798; EC 2.5.1.17]
- scpA (MU0053_002678): (GenBank) methylmalonyl-CoA mutase [K01847; EC 5.4.99.2]
- mutA (MU0053_002679): (GenBank) methylmalonyl-CoA mutase small subunit [K01847; EC 5.4.99.2]
- meaB (MU0053_001425): GTPase [K07588; EC 3.6.5.-]
- meaB (MU0053_002677): GTPase [K07588; EC 3.6.5.-]
